Pathway: Chloroalkane and chloroalkene degradation - Ancylobacter polymorphus
KEGG pathway apol00625
Organism: Ancylobacter polymorphus (Prokaryotes > Bacteria > Alphaproteobacteria > Ancylobacter)
The steps and any description are KEGG's general ones. This genome's genes are matched to them by orthology.
Class: Metabolism > Xenobiotics biodegradation and metabolism

## Reactions
* Chloroacetaldehyde => Chloroacetic acid. Chloroacetaldehyde + NAD+ + H2O <=> Chloroacetic acid + NADH + H+ (R05286, EC 1.2.1.3). Catalysed by aldehyde dehydrogenase (NAD+): K9D25_00995, K9D25_01285, K9D25_21455, K9D25_22560, K9D25_22750.
* Chloroacetic acid => Glycolate. Chloroacetic acid + H2O <=> Glycolate + Hydrochloric acid (R05287, EC 3.8.1.3). Catalysed by haloacetate dehalogenase: K9D25_19895.
* 2-Chloroethanol => Chloroacetaldehyde. 2-Chloroethanol + 2 Ferricytochrome cL <=> Chloroacetaldehyde + 2 Ferrocytochrome cL + 2 H+ (R09128, EC 1.1.2.7). Catalysed by methanol dehydrogenase (cytochrome c) subunit 1: K9D25_15345; methanol dehydrogenase (cytochrome c) subunit 2: K9D25_15360.
* trans-3-Chloro-2-propene-1-ol => trans-3-Chloroallyl aldehyde. trans-3-Chloro-2-propene-1-ol + NAD+ <=> trans-3-Chloroallyl aldehyde + NADH + H+ (R05233, EC 1.1.1.1). Catalysed by S-(hydroxymethyl)glutathione dehydrogenase / alcohol dehydrogenase: K9D25_06515; alcohol dehydrogenase, propanol-preferring: K9D25_09095.
* trans-3-Chloroallyl aldehyde => trans-3-Chloroacrylic acid. trans-3-Chloroallyl aldehyde + H2O <=> trans-3-Chloroacrylic acid + 2 H+ (R05237, EC 1.2.1.3). Catalysed by aldehyde dehydrogenase (NAD+): K9D25_00995, K9D25_01285, K9D25_21455, K9D25_22560, K9D25_22750.
* cis-3-Chloro-2-propene-1-ol => cis-3-Chloroallyl aldehyde. cis-3-Chloro-2-propene-1-ol + NAD+ <=> cis-3-Chloroallyl aldehyde + NADH + H+ (R05234, EC 1.1.1.1). Catalysed by S-(hydroxymethyl)glutathione dehydrogenase / alcohol dehydrogenase: K9D25_06515; alcohol dehydrogenase, propanol-preferring: K9D25_09095.
* cis-3-Chloroallyl aldehyde => cis-3-Chloroacrylic acid. cis-3-Chloroallyl aldehyde + H2O <=> cis-3-Chloroacrylic acid + 2 H+ (R05238, EC 1.2.1.3). Catalysed by aldehyde dehydrogenase (NAD+): K9D25_00995, K9D25_01285, K9D25_21455, K9D25_22560, K9D25_22750.
